Urate degradation in Naematelia encephala

Class: Purine metabolism. Proteins placed by automatic annotation (unreviewed entries).

Sub-pathway: (S)-allantoin from urate
Step 1 of 3: factor independent urate hydroxylase (EC 1.7.3.3). Genes: BCR39DRAFT_519835 (A0A1Y2BFR3)
  urate + O2 + H2O = 5-hydroxyisourate + H2O2 [RHEA:21368]
